Organism: Homo sapiens
Evidence: text mining, prediction, high-throughput screens or automatic expansion of pathway diagrams; not curated as such by hand

Text-mined or predicted regulation:
1. Transcription factors without a cited paper, each regulates transcription of [this gene product]: ETS1 [PAZAR, DoRothEA confidence D]

Target: ZNF480
Identifier: Q8WV37
Protein name: Zinc finger protein 480